Signaling by Rho GTPases, Miro GTPases and RHOBTB3

Organism: Plasmodium falciparum
Source: Reactome R-PFA-9716542

Inferred computationally, by protein orthology, from the curated human pathway; names of forms and residue numbers follow that pathway's proteins.

References, PMID: 24256248, 18298893, 27301673, 27314390, 25033798, 30513825, 27548350, 17035353, 19490898

Parent pathway: Signaling Pathways
Child pathways:
- Signaling by Rho GTPases

Participating genes (sub-pathways included) (2): PF3D7_0515300, PF3D7_0823000